Organism: Luteimonas aestuarii. Proteins placed by automatic annotation (unreviewed entries).

Sub-pathway: L-seryl-tRNA(Sec) from L-serine and tRNA(Sec)
Step 1 of 1: serine--tRNA ligase (EC 6.1.1.11). Genes: serS (E2F46_00015, A0A4R5U3Q0)
  tRNA(Ser) + L-serine + ATP = L-seryl-tRNA(Ser) + AMP + diphosphate + H(+) [RHEA:12292]
  tRNA(Sec) + L-serine + ATP = L-seryl-tRNA(Sec) + AMP + diphosphate + H(+) [RHEA:42580]

Pathway: selenocysteinyl-tRNA(Sec) biosynthesis (aminoacyl-trna biosynthesis) in Luteimonas aestuarii.
